7-cyano-7-deazaguanine biosynthesis in Acetobacteroides hydrogenigenes

Class: Purine metabolism. Proteins placed by automatic annotation (unreviewed entries).

Member: 6-carboxytetrahydropterin synthase (EC 4.1.2.50). Genes: CLV25_1062 (A0A4R2EMG2), CLV25_103134 (A0A4R2EUY9), CLV25_101234 (A0A4R2EWF1)
  7,8-dihydroneopterin 3'-triphosphate + H2O = 6-carboxy-5,6,7,8-tetrahydropterin + triphosphate + acetaldehyde + 2 H(+) [RHEA:27966]
Member: 7-carboxy-7-deazaguanine synthase (EC 4.3.99.3). Genes: queE (CLV25_103133, A0A4R2EP31)
  6-carboxy-5,6,7,8-tetrahydropterin + H(+) = 7-carboxy-7-carbaguanine + NH4(+) [RHEA:27974]
Member: 7-cyano-7-deazaguanine synthase (EC 6.3.4.20). Genes: queC (CLV25_11077, A0A4R2ECQ1)
  7-carboxy-7-carbaguanine + NH4(+) + 2 ATP = 7-cyano-7-carbaguanine + 2 AMP + 2 diphosphate + 2 H(+) [RHEA:27982]
